Lachancea_fermentati (Yeast-Species-GEMs, models): Butanoate metabolism
Organism: Lachancea fermentati
10 reactions and 9 genes.

1. (R,R)-butanediol dehydrogenase, EC 1.1.1.4
   (R,R)-2,3-butanediol + NAD <=> (R)-acetoin + H+ + NADH  (cytoplasm)
   Genes: A0A1G4MCD4_LACFM

2. 2-aceto-2-hydroxybutanoate synthase, EC 2.2.1.6
   2-oxobutanoate + H+ + pyruvate => (S)-2-acetyl-2-hydroxybutanoate + carbon dioxide  (mitochondrion)
   Genes: (A0A1G4MF93_LACFM and A0A1G4MA37_LACFM) or A0A1G4MA37_LACFM

3. acetolactate synthase, EC 2.2.1.6
   H+ + 2 pyruvate => 2-acetyllactic acid + carbon dioxide  (mitochondrion)
   Genes: (A0A1G4MF93_LACFM and A0A1G4MA37_LACFM) or A0A1G4MA37_LACFM

4. acetyl-CoA C-acetyltransferase, EC 2.3.1.9
   2 acetyl-CoA <=> acetoacetyl-CoA + coenzyme A  (cytoplasm)
   Genes: A0A1G4MJJ4_LACFM

5. hydroxymethylglutaryl CoA synthase, EC 2.3.3.10
   acetoacetyl-CoA + acetyl-CoA + H2O => 3-hydroxy-3-methylglutaryl-CoA + coenzyme A + H+  (cytoplasm)
   Genes: A0A1G4M8P9_LACFM

6. acetyl-CoA C-acetyltransferase, EC 2.3.1.9
   2 acetyl-CoA <=> acetoacetyl-CoA + coenzyme A  (mitochondrion)
   Genes: A0A1G4MJJ4_LACFM

7. hydroxymethylglutaryl CoA synthase, EC 2.3.3.10
   acetoacetyl-CoA + acetyl-CoA + H2O => 3-hydroxy-3-methylglutaryl-CoA + coenzyme A + H+  (mitochondrion)
   Genes: A0A1G4M8P9_LACFM

8. 4-aminobutyrate transaminase, EC 2.6.1.19
   2-oxoglutarate + gamma-aminobutyrate => L-glutamate + succinic semialdehyde  (cytoplasm)
   Genes: A0A1G4MKN8_LACFM

9. glutamate decarboxylase, EC 4.1.1.15
   H+ + L-glutamate => carbon dioxide + gamma-aminobutyrate  (cytoplasm)
   Genes: A0A1G4MIR8_LACFM

10. succinate-semialdehyde dehydrogenase (NADP), EC 1.2.1.16
   H2O + NADP(+) + succinic semialdehyde => 2 H+ + NADPH + succinate  (cytoplasm)
   Genes: A0A1G4MKC3_LACFM or A0A1G4MAA4_LACFM

Genes: A0A1G4MCD4_LACFM, A0A1G4MF93_LACFM, A0A1G4MA37_LACFM, A0A1G4MKN8_LACFM, A0A1G4MJJ4_LACFM, A0A1G4MIR8_LACFM, A0A1G4M8P9_LACFM, A0A1G4MKC3_LACFM, A0A1G4MAA4_LACFM